Organism: Hydrogenophaga borbori. Proteins placed by automatic annotation (unreviewed entries).

Member: thymidylate synthase (EC 2.1.1.45). Genes: thyA (DY262_03535, A0A372EMM6)
  dUMP + (6R)-5,10-methylene-5,6,7,8-tetrahydrofolate = 7,8-dihydrofolate + dTMP [RHEA:12104]

Pathway: dTTP biosynthesis (pyrimidine metabolism) in Hydrogenophaga borbori.
